# Bach1
Organism: Mus musculus (translated from human by orthology)
Identifier: P97302
Protein name: Transcription regulator protein BACH1

Regulation collected from pathway and interaction resources:
1. Fbxo22 (F-box only protein 22) inhibits Bach1 [SIGNOR; PMID 31257023]
2. Rbck1 (RanBP-type and C3HC4-type zinc finger-containing protein 1) inhibits Bach1 [HPRD, SIGNOR; PMID 17682061]
3. Ar (Androgen receptor) regulates transcription of Bach1 [HTRIdb; PMID 20610535]
4. Brca1 (Breast cancer type 1 susceptibility protein homolog) induces transcription of Bach1 [TRRUST; PMID 14576433]
5. Ezh2 (Histone-lysine N-methyltransferase EZH2) induces transcription of Bach1 [ExTRI, NTNU.Curated; PMID 24395801]
6. Foxp3 (Forkhead box protein P3) regulates transcription of Bach1 [HTRIdb; PMID 20554955]
7. Gata1 (Erythroid transcription factor) induces transcription of Bach1 [TRRUST, DoRothEA confidence D; PMID 16492768]
8. Nfe2l2 (Nuclear factor erythroid 2-related factor 2) induces transcription of Bach1 [ExTRI, NTNU.Curated; PMID 21812759]
9. Transcription factors without a cited paper, each regulates transcription of Bach1: E2f4 [PAZAR, RegNetwork, TRED, DoRothEA confidence A]
10. Transcription factors without a cited paper, each induces transcription of Bach1: Sp1 [TFactS]
11. Binding partners, no direction known: Atf2 [HINT, IntAct; PMID 20102225, 33961781, 23661758]; Atf7 [HINT, IntAct; PMID 20102225, 33961781]; Bach1 [BioGRID, HINT, Lit-BM-17; PMID 11069897, 8887638]; Brca1 [HINT, Lit-BM-17, SPIKE; PMID 11301010, 15125843, 15242590, 16391231, 17525340, 17664283, 19369211, 25252691, 16713569, 18369654]; Dynll1 [HINT, IntAct; PMID 33961781, 35271311, 35914814]; Gm28047 [HINT, IntAct; PMID 20102225, 33961781]; Hmmr [HINT, Lit-BM-17; PMID 15809329, 33961781, 19011633, 26496610]; Mafb [HINT, IntAct; PMID 20102225, 33961781, 23661758]; Maff [HINT, IntAct, Lit-BM-17; PMID 26496610, 33961781, 23661758, 26186194]; Mafg [HINT, IntAct, Lit-BM-17; PMID 20102225, 26496610, 33961781, 23661758, 19011633]; Topbp1 [SPIKE; PMID 18369654]